phaeogem Schizocladia ischiensis: phenylethanol biosynthesis
Organism: Schizocladia ischiensis
3 reactions and 25 genes.

1. L-Phenylalanine carboxy-lyase (PHENYLALANINE-DECARBOXYLASE-RXN)
   L-phenylalanine + H+ => 2-phenylethylamine + CO2  (cytosol)
   Genes: (S_ischiensis_contig29_8830_1) or (S_ischiensis_contig45_13232_1)

2. phenylethylamine oxidase (RXN-10817)
   2-phenylethylamine + dioxygen + H2O => phenylacetaldehyde + ammonium + hydrogen peroxide  (cytosol)
   Genes: (S_ischiensis_contig21_6404_1) or (S_ischiensis_contig40_12289_1) or (S_ischiensis_contig16_4205_1) or (S_ischiensis_contig22_6731_1) or (S_ischiensis_contig26_8022_1) or (S_ischiensis_contig25_7807_1 and S_ischiensis_contig25_7808_1) or (S_ischiensis_contig16_3988_1) or (S_ischiensis_contig16_4205_1 and S_ischiensis_contig26_8022_1) or (S_ischiensis_contig60_16787_1) or (S_ischiensis_contig49_14054_1) or (S_ischiensis_contig2_5271_1) or (S_ischiensis_contig82_19917_1)

3. Phenylethylalcohol:NAD+ oxidoreductase (RXN-7700)
   2-phenylethanol + NAD+ <=> H+ + phenylacetaldehyde + NADH  (cytosol)
   Genes: (S_ischiensis_contig19_4997_1) or (S_ischiensis_contig67_17594_1) or (S_ischiensis_contig19_4939_1) or (S_ischiensis_contig56_15522_1) or (S_ischiensis_contig5_14386_1) or (S_ischiensis_contig15_3852_1) or (S_ischiensis_contig41_12506_1) or (S_ischiensis_contig1_560_1) or (S_ischiensis_contig30_9800_1) or (S_ischiensis_contig10_1454_1) or (S_ischiensis_contig58_15940_1)